# Citrate cycle (TCA cycle) - Vitis riparia (riverbank grape)
KEGG pathway vri00020
Organism: Vitis riparia (riverbank grape) (Eukaryotes > Plants > Eudicots > Grape family)
The steps and any description are KEGG's general ones. This genome's genes are matched to them by orthology.
Class: Metabolism > Carbohydrate metabolism

The citrate cycle (TCA cycle, Krebs cycle) is an important aerobic pathway for the final steps of the oxidation of carbohydrates and fatty acids. The cycle starts with acetyl-CoA, the activated form of acetate, derived from glycolysis and pyruvate oxidation for carbohydrates and from beta oxidation of fatty acids. The two-carbon acetyl group in acetyl-CoA is transferred to the four-carbon compound of oxaloacetate to form the six-carbon compound of citrate. In a series of reactions two carbons in citrate are oxidized to CO2 and the reaction pathway supplies NADH for use in the oxidative phosphorylation and other metabolic processes. The pathway also supplies important precursor metabolites including 2-oxoglutarate. At the end of the cycle the remaining four-carbon part is transformed back to oxaloacetate. According to the genome sequence data, many organisms seem to lack genes for the full cycle, but contain genes for specific segments.

Citrate cycle, first carbon oxidation, oxaloacetate => 2-oxoglutarate (module M00010, complete in this genome)
1) Oxaloacetate + Acetyl-CoA <=> Citrate. Citrate + CoA <=> Acetyl-CoA + H2O + Oxaloacetate (R00351, EC 2.3.3.1). Catalysed by citrate synthase: 117926507, 117928738.
2) Citrate <=> Isocitrate. Citrate <=> cis-Aconitate + H2O (R01325, EC 4.2.1.3). Catalysed by aconitate hydratase: 117908908, 117913627, 117926812. Then: Isocitrate <=> cis-Aconitate + H2O (R01900, EC 4.2.1.3). Catalysed by aconitate hydratase: 117908908, 117913627, 117926812. Alternatively: Citrate <=> Isocitrate (R01324, EC 4.2.1.3). Catalysed by aconitate hydratase: 117908908, 117913627, 117926812.
3) Isocitrate => 2-Oxoglutarate. Isocitrate + NADP+ <=> Oxalosuccinate + NADPH + H+ (R01899, EC 1.1.1.42). Catalysed by isocitrate dehydrogenase: 117908406, 117912817, 117931359. Then: Oxalosuccinate <=> 2-Oxoglutarate + CO2 (R00268, EC 1.1.1.42). Catalysed by isocitrate dehydrogenase: 117908406, 117912817, 117931359. Alternatively: Isocitrate + NADP+ <=> 2-Oxoglutarate + CO2 + NADPH + H+ (R00267, EC 1.1.1.42). Catalysed by isocitrate dehydrogenase: 117908406, 117912817, 117931359. Alternatively: Isocitrate + NAD+ <=> 2-Oxoglutarate + CO2 + NADH + H+ (R00709, EC 1.1.1.41). Catalysed by isocitrate dehydrogenase (NAD+): 117911313, 117912970, 117920740.

Pyruvate oxidation, pyruvate => acetyl-CoA (module M00307, complete in this genome)
1) Pyruvate + Thiamin diphosphate => 2-(alpha-Hydroxyethyl)thiamine diphosphate. Pyruvate + Thiamin diphosphate <=> 2-(alpha-Hydroxyethyl)thiamine diphosphate + CO2 (R00014, EC 1.2.4.1). Catalysed by pyruvate dehydrogenase E1 component subunit alpha: 117915666, 117922231, 117932378; pyruvate dehydrogenase E1 component subunit beta: 117903965, 117913390, 117919833, 117925665.
2) 2-(alpha-Hydroxyethyl)thiamine diphosphate + Enzyme N6-(lipoyl)lysine <=> [Dihydrolipoyllysine-residue acetyltransferase] S-acetyldihydrolipoyllysine + Thiamin diphosphate (R03270, EC 1.2.4.1). Catalysed by pyruvate dehydrogenase E1 component subunit alpha: 117915666, 117922231, 117932378; pyruvate dehydrogenase E1 component subunit beta: 117903965, 117913390, 117919833, 117925665.
3) [Dihydrolipoyllysine-residue acetyltransferase] S-acetyldihydrolipoyllysine <=> Acetyl-CoA + Enzyme N6-(dihydrolipoyl)lysine. Acetyl-CoA + Enzyme N6-(dihydrolipoyl)lysine <=> CoA + [Dihydrolipoyllysine-residue acetyltransferase] S-acetyldihydrolipoyllysine (R02569, EC 2.3.1.12). Catalysed by pyruvate dehydrogenase E2 component (dihydrolipoyllysine-residue acetyltransferase): 117907742, 117918191, 117922242, 117925731, 117928878.
  Alternative to steps 1-3: Pyruvate => Acetyl-CoA. Pyruvate + CoA + NAD+ <=> Acetyl-CoA + CO2 + NADH + H+ (R00209, EC 1.2.1.104). Catalysed by pyruvate dehydrogenase E1 component subunit alpha: 117915666, 117922231, 117932378; pyruvate dehydrogenase E1 component subunit beta: 117903965, 117913390, 117919833, 117925665; dihydrolipoyl dehydrogenase: 117914863, 117914956, 117929810; pyruvate dehydrogenase E2 component (dihydrolipoyllysine-residue acetyltransferase): 117907742, 117918191, 117922242, 117925731, 117928878.
4) Enzyme N6-(dihydrolipoyl)lysine <=> Enzyme N6-(lipoyl)lysine. Enzyme N6-(dihydrolipoyl)lysine + NAD+ <=> Enzyme N6-(lipoyl)lysine + NADH + H+ (R07618, EC 1.8.1.4). Catalysed by dihydrolipoyl dehydrogenase: 117914863, 117914956, 117929810.

Citrate cycle (TCA cycle, Krebs cycle) (module M00009, partly present)
1) Acetyl-CoA + Oxaloacetate <=> Citrate. Reaction R00351 (117926507, 117928738), as in step 1 of module M00010.
2) Citrate <=> Isocitrate. Reaction R01325 (117908908, 117913627, 117926812), as in step 2 of module M00010. Then: Reaction R01900 (117908908, 117913627, 117926812), as in step 2 of module M00010. Alternatively: Reaction R01324 (117908908, 117913627, 117926812), as in step 2 of module M00010.
3) Isocitrate => 2-Oxoglutarate. Reaction R01899 (117908406, 117912817, 117931359), as in step 3 of module M00010. Then: Reaction R00268 (117908406, 117912817, 117931359), as in step 3 of module M00010. Alternatively: Reaction R00267 (117908406, 117912817, 117931359), as in step 3 of module M00010. Alternatively: Reaction R00709 (117911313, 117912970, 117920740), as in step 3 of module M00010.
4) 2-Oxoglutarate + Enzyme N6-(lipoyl)lysine => [Dihydrolipoyllysine-residue succinyltransferase] S-succinyldihydrolipoyllysine. 2-Oxoglutarate + Thiamin diphosphate <=> 3-Carboxy-1-hydroxypropyl-ThPP + CO2 (R00621, EC 1.2.4.2). Catalysed by 2-oxoglutarate dehydrogenase E1 component: 117928084. Then: 3-Carboxy-1-hydroxypropyl-ThPP + Enzyme N6-(lipoyl)lysine <=> [Dihydrolipoyllysine-residue succinyltransferase] S-succinyldihydrolipoyllysine + Thiamin diphosphate (R03316, EC 1.2.4.2). Catalysed by 2-oxoglutarate dehydrogenase E1 component: 117928084. Alternatively: 2-Oxoglutarate + Enzyme N6-(lipoyl)lysine <=> [Dihydrolipoyllysine-residue succinyltransferase] S-succinyldihydrolipoyllysine + CO2 (R01700, EC 1.2.4.2). Catalysed by 2-oxoglutarate dehydrogenase E1 component: 117928084.
5) [Dihydrolipoyllysine-residue succinyltransferase] S-succinyldihydrolipoyllysine <=> Succinyl-CoA + Enzyme N6-(dihydrolipoyl)lysine. Succinyl-CoA + Enzyme N6-(dihydrolipoyl)lysine <=> CoA + [Dihydrolipoyllysine-residue succinyltransferase] S-succinyldihydrolipoyllysine (R02570, EC 2.3.1.61). Catalysed by 2-oxoglutarate dehydrogenase E2 component (dihydrolipoamide succinyltransferase): 117923705.
6) Enzyme N6-(dihydrolipoyl)lysine <=> Enzyme N6-(lipoyl)lysine. Reaction R07618 (117914863, 117914956, 117929810), as in step 4 of module M00307.
7) Succinyl-CoA <=> Succinate. GTP + Succinate + CoA <=> GDP + Orthophosphate + Succinyl-CoA (R00432, EC 6.2.1.4). Catalysed by succinyl-CoA synthetase alpha subunit: 117905001, 117923605; succinyl-CoA synthetase beta subunit: 117918693. Alternatively: ITP + Succinate + CoA <=> IDP + Orthophosphate + Succinyl-CoA (R00727, EC 6.2.1.4). Catalysed by succinyl-CoA synthetase alpha subunit: 117905001, 117923605; succinyl-CoA synthetase beta subunit: 117918693.
8) Succinate <=> Fumarate. Quinone + Succinate <=> Hydroquinone + Fumarate (R02164, EC 1.3.5.1). Catalysed by succinate dehydrogenase (ubiquinone) flavoprotein subunit: 117912845; succinate dehydrogenase (ubiquinone) iron-sulfur subunit: 117919211, 117930832.
9) Fumarate <=> (S)-Malate. (S)-Malate <=> Fumarate + H2O (R01082, EC 4.2.1.2). Catalysed by fumarate hydratase, class II: 117918518, 117931402.
10) (S)-Malate <=> Oxaloacetate. (S)-Malate + NAD+ <=> Oxaloacetate + NADH + H+ (R00342, EC 1.1.1.37). Catalysed by malate dehydrogenase: 117917722, 117917723, 117931734, 117931745; malate dehydrogenase: 117904394, 117909644, 117911303, 117918935, 117923908, 117930858.

Further reactions
  Acetyl-CoA + Oxaloacetate <=> Citrate. ATP + Citrate + CoA <=> ADP + Orthophosphate + Acetyl-CoA + Oxaloacetate (R00352, EC 2.3.3.8). Catalysed by ATP citrate (pro-S)-lyase: 117914565, 117922866, 117930821.
  Oxaloacetate => Phosphoenolpyruvate. ATP + Oxaloacetate <=> ADP + Phosphoenolpyruvate + CO2 (R00341, EC 4.1.1.49). Catalysed by phosphoenolpyruvate carboxykinase (ATP): 117918430.

Compounds on the reference map, across all species
Pyruvate; Acetyl-CoA; 2-Oxoglutarate; Oxaloacetate; Succinate; Thiamin diphosphate; Phosphoenolpyruvate; Succinyl-CoA; Fumarate; (S)-Malate; Citrate; Isocitrate; cis-Aconitate; 2-(alpha-Hydroxyethyl)thiamine diphosphate; Oxalosuccinate; 3-Carboxy-1-hydroxypropyl-ThPP; Enzyme N6-(lipoyl)lysine; Enzyme N6-(dihydrolipoyl)lysine; [Dihydrolipoyllysine-residue succinyltransferase] S-succinyldihydrolipoyllysine; [Dihydrolipoyllysine-residue acetyltransferase] S-acetyldihydrolipoyllysine

Modules complete in this genome
  Citrate cycle, first carbon oxidation, oxaloacetate => 2-oxoglutarate (M00010)
  Gluconeogenesis, oxaloacetate => fructose-6P (M00003)
  Pyruvate oxidation, pyruvate => acetyl-CoA (M00307)

Related pathways
  Glycolysis / Gluconeogenesis; Ascorbate and aldarate metabolism; Fatty acid biosynthesis; Fatty acid elongation; Fatty acid degradation; Oxidative phosphorylation; Arginine biosynthesis; Alanine, aspartate and glutamate metabolism; Valine, leucine and isoleucine degradation; Tyrosine metabolism; D-Amino acid metabolism; Glyoxylate and dicarboxylate metabolism
